Secondary Metabolites: Ubiquinol Biosynthesis (SMP0645238)

Organism: Escherichia coli (strain B / REL606)
Category: Metabolite Pathway / Metabolic
Propagated by homology from SMP0000997

Description:
The biosynthesis of ubiquinol starts the interaction of 4-hydroxybenzoic acid interacting with an octaprenyl diphosphate. The former compound comes from the chorismate interacting with a chorismate lyase resulting in the release of a pyruvic acid and a 4-hydroxybenzoic acid. On the other hand, the latter compound, octaprenyl diphosphate is the result of a farnesyl pyrophosphate interacting with an isopentenyl pyrophosphate through an octaprenyl diphosphate synthase resulting in the release of a pyrophosphate and an octaprenyl diphosphate. The 4-hydroxybenzoic acid interacts with octaprenyl diphosphate through a 4-hydroxybenzoate octaprenyltransferase resulting in the release of a pyrophosphate and a 3-octaprenyl-4-hydroxybenzoate. The latter compound then interacts with a hydrogen ion through a 3-octaprenyl-4-hydroxybenzoate carboxy-lyase resulting in the release of a carbon dioxide and a 2-octaprenylphenol. The latter compound interacts with an oxygen molecule and a hydrogen ion through a NADPH driven 2-octaprenylphenol hydroxylase resulting in a NADP, a water molecule and a 2-octaprenyl-6-hydroxyphenol. The 2-octaprenyl-6-hydroxyphenol interacts with an S-adenosylmethionine through a bifunctional 3-demethylubiquinone-8 3-O-methyltransferase and 2-octaprenyl-6-hydroxyphenol methylase resulting in the release of a hydrogen ion, an s-adenosylhomocysteine and a 2-methoxy-6-(all-trans-octaprenyl)phenol. The latter compound then interacts with an oxygen molecule and a hydrogen ion through a NADPH driven 2-octaprenyl-6-methoxyphenol hydroxylase resulting in a NADP, a water molecule and a 2-methoxy-6-all trans-octaprenyl-2-methoxy-1,4-benzoquinol. The latter compound interacts with a S-adenosylmethionine through a bifunctional 2-octaprenyl-6-methoxy-1,4-benzoquinone methylase and S-adenosylmethionine:2-DMK methyltransferase resulting in a s-adenosylhomocysteine, a hydrogen ion and a 6-methoxy-3-methyl-2-all-trans-octaprenyl-1,4-benzoquinol. The 6-methoxy-3-methyl-2-all-trans-octaprenyl-1,4-benzoquinol. interacts with a reduced acceptor, an oxygen molecule through a 2-octaprenyl-3-methyl-6-methoxy-1,4-benzoquinone hydroxylase resulting in the release of a water molecule, an oxidized electron acceptor and a 3-demethylubiquinol-8. The latter compound then interacts with a S-adenosylmethionine through a bifunctional 3-demethylubiquinone-8 3-O-methyltransferase and 2-octaprenyl-6-hydroxyphenol methylase resulting in a hydrogen ion, a S-adenosylhomocysteine and a ubiquinol 8.

Proteins:
Transcriptional regulator; Ribosomal RNA large subunit methyltransferase M; Methyltransferase; Ribosomal RNA small subunit methyltransferase H; Membrane protein

Genes in the diagram:
murR, rlmM, rutD, rutA, yfiC, rsmH, yeaL, trmA

Compounds and other labels in the diagram:
2-methoxy-6-(all-trans-octaprenyl)phenol;  2-methoxy-6-all trans-octaprenyl-2-methoxy-1,4-benzoquinol; 2-Octaprenyl-6-hydroxyphenol; 2-Octaprenylphenol; 3-demethylubiquinol-8; 3-Octaprenyl-4-hydroxybenzoate; 4-Hydroxybenzoic acid; 6-Methoxy-3-methyl-2-all-trans-octaprenyl-1,4-benzoquinol; Carbon dioxide; Chorismate; Farnesyl pyrophosphate; Hydrogen Ion; Isopentenyl pyrophosphate; Magnesium; Manganese; NADP; NADPH; Octaprenyl diphosphate; oxidized electron acceptor; Oxygen; Phosphate; Pyrophosphate; Pyruvic acid; Reduced acceptor; Ribosomal RNA small subunit methyltransferase H; S-Adenosylhomocysteine; S-Adenosylmethionine; transcriptional regulator; Ubiquinol-8; Water